Cellular respiration > oxidative phosphorylation > ATP synthase complex > peripheral MF1 subcomplex > subunit delta_
Vanilla planifolia, MapMan bin assignment (PLAZA 5.0)

Identifier: 2.4.6.2.5
Parent bin: Cellular respiration > oxidative phosphorylation > ATP synthase complex > peripheral MF1 subcomplex

Genes assigned to this bin (1):
- HPP92_020915
